PHAs Metabolism in Planktotalea frisia SH6 1
Subsystem of EMBL GEMs Planktotalea frisia SH6 1, a genome-scale metabolic model of Planktotalea frisia SH6 1. It holds 18 reactions and 2 genes.
The model file names no subsystems; reactions are grouped by the subsystem or pathway that their identifiers have in BiGG, VMH, KEGG or MetaCyc, so a group may be only a fragment of its pathway.

- (R)-3-Hydroxydecanoyl-[acyl-carrier protein] + CoA ⇌ Acyl carrier protein + (R)-Hydroxydecanoyl-CoA in the cytosol. 3 Hydroxyacyl ACPCoA Transacylase, no gene assigned.
- (R)-3-Hydroxyoctanoyl-[acyl-carrier protein] + CoA ⇌ Acyl carrier protein + (R)-Hydroxyoctanoyl-CoA in the cytosol. 3 Hydroxyacyl ACPCoA Transacylase, no gene assigned.
- (R)-Hydroxyoctanoyl-CoA + Medium-chain length Polyhydroxyalkanoate growing. → CoA + C8:0-Medium-chain length Polyhydroxyalkanoate. in the cytosol. PHAPC80, encoded by phaC [WP_072630736_1].
- CoA + C8:0-Medium-chain length Polyhydroxyalkanoate. → (R)-Hydroxyoctanoyl-CoA + Medium-chain length Polyhydroxyalkanoate growing. in the cytosol. DPHAPC80, no gene assigned.
- 3-Oxooctanoyl-CoA + H+ + NADPH ⇌ NADP+ + (R)-Hydroxyoctanoyl-CoA in the cytosol. 3R  3 Hydroxyacyl CoANADP oxidoreductase (EC 1.1.1.36), encoded by PFRI_RS19410 [WP_072632356_1].
- (R)-Hydroxydecanoyl-CoA + Medium-chain length Polyhydroxyalkanoate growing. → CoA + C10:0-Medium-chain length Polyhydroxyalkanoate. in the cytosol. PHAPC100, encoded by phaC [WP_072630736_1].
- CoA + C10:0-Medium-chain length Polyhydroxyalkanoate. → (R)-Hydroxydecanoyl-CoA + Medium-chain length Polyhydroxyalkanoate growing. in the cytosol. DPHAPC100, no gene assigned.
- 3-Oxodecanoyl-CoA + H+ + NADPH ⇌ NADP+ + (R)-Hydroxydecanoyl-CoA in the cytosol. 3R  3 Hydroxyacyl CoANADP oxidoreductase (EC 1.1.1.36), encoded by PFRI_RS19410 [WP_072632356_1].
- (R)-3-Hydroxydodecanoyl-CoA + Medium-chain length Polyhydroxyalkanoate growing. → CoA + C12:0-Medium-chain length Polyhydroxyalkanoate. in the cytosol. PHAPC120, encoded by phaC [WP_072630736_1].
- CoA + C12:0-Medium-chain length Polyhydroxyalkanoate. → (R)-3-Hydroxydodecanoyl-CoA + Medium-chain length Polyhydroxyalkanoate growing. in the cytosol. DPHAPC120, no gene assigned.
- (R)-Hydroxydodecanoyl-5-en-CoA + Medium-chain length Polyhydroxyalkanoate growing. → CoA + C12:1-Medium-chain length Polyhydroxyalkanoate. in the cytosol. PHAPC121, encoded by phaC [WP_072630736_1].
- CoA + C12:1-Medium-chain length Polyhydroxyalkanoate. → (R)-Hydroxydodecanoyl-5-en-CoA + Medium-chain length Polyhydroxyalkanoate growing. in the cytosol. DPHAPC121, no gene assigned.
- (R)-3-hydroxytetradecanoyl-coa + Medium-chain length Polyhydroxyalkanoate growing. → CoA + C14:0-Medium-chain length Polyhydroxyalkanoate. in the cytosol. PHAPC140, encoded by phaC [WP_072630736_1].
- CoA + C14:0-Medium-chain length Polyhydroxyalkanoate. → (R)-3-hydroxytetradecanoyl-coa + Medium-chain length Polyhydroxyalkanoate growing. in the cytosol. DPHAPC140, no gene assigned.
- (R)-3-hydroxy-cis-myristol-7-eoyl-CoA + Medium-chain length Polyhydroxyalkanoate growing. → CoA + C14:1-Medium-chain length Polyhydroxyalkanoate. in the cytosol. PHAPC141, encoded by phaC [WP_072630736_1].
- CoA + C14:1-Medium-chain length Polyhydroxyalkanoate. → (R)-3-hydroxy-cis-myristol-7-eoyl-CoA + Medium-chain length Polyhydroxyalkanoate growing. in the cytosol. DPHAPC141, no gene assigned.
- (R)-Hydroxyhexanoyl-CoA + Medium-chain length Polyhydroxyalkanoate growing. → CoA + C6:0-Medium-chain length Polyhydroxyalkanoate in the cytosol. PHAPC60, encoded by phaC [WP_072630736_1].
- CoA + C6:0-Medium-chain length Polyhydroxyalkanoate → (R)-Hydroxyhexanoyl-CoA + Medium-chain length Polyhydroxyalkanoate growing. in the cytosol. DPHAPC60, no gene assigned.